Lipoprotein biosynthesis (N-acyl transfer) in Paramylibacter kogurei

Class: Protein modification. Proteins placed by automatic annotation (unreviewed entries).

Member: apolipoprotein N-acyltransferase (EC 2.3.1.269). Genes: lnt (BFP76_01610, A0A2G5K5I7)
  N-terminal S-1,2-diacyl-sn-glyceryl-L-cysteinyl-[lipoprotein] + a glycerophospholipid = N-acyl-S-1,2-diacyl-sn-glyceryl-L-cysteinyl-[lipoprotein] + a 2-acyl-sn-glycero-3-phospholipid + H(+) [RHEA:48228]
